EMBL GEMs Halorhodospira halophila SL1: Fatty acid activation
Organism: Halorhodospira halophila SL1
3 reactions and 1 gene.
The model file names no subsystems; reactions are grouped by the subsystem or pathway that their identifiers have in BiGG, VMH, KEGG or MetaCyc, so a group may be only a fragment of its pathway.

reaction | equation | compartment | EC | gene rule | PMID
Fatty acid  CoA ligase  hexadecanoate | ATP + CoA + Hexadecanoate (n-C16:0) => AMP + Palmitoyl-CoA (n-C16:0CoA) + Diphosphate | cytosol | 6.2.1.3 | WP_011812952.1 | -
Fatty acid  CoA ligase  hexadecenoate | ATP + CoA + Hexadecenoate (n-C16:1) => AMP + Hexadecenoyl-CoA (n-C16:1CoA) + Diphosphate | cytosol | - | WP_011812952.1 | -
Fatty acid  CoA ligase  octadecenoate | ATP + CoA + Octadecenoate (n-C18:1) => AMP + Octadecenoyl-CoA (n-C18:1CoA) + Diphosphate | cytosol | - | WP_011812952.1 | -